Thiamine diphosphate biosynthesis in Chitinophaga japonensis

Class: Cofactor biosynthesis. Proteins placed by automatic annotation (unreviewed entries).

Sub-pathway: thiamine phosphate from 4-amino-2-methyl-5-diphosphomethylpyrimidine and 4-methyl-5-(2-phosphoethyl)-thiazole
Step 1 of 1: thiamine phosphate synthase (EC 2.5.1.3). Genes: thiE (LX66_0983, A0A562TDL8)
  4-methyl-5-(2-phosphooxyethyl)-thiazole + 4-amino-2-methyl-5-(diphosphooxymethyl)pyrimidine + H(+) = thiamine phosphate + diphosphate [RHEA:22328]
  2-(2-carboxy-4-methylthiazol-5-yl)ethyl phosphate + 4-amino-2-methyl-5-(diphosphooxymethyl)pyrimidine + 2 H(+) = thiamine phosphate + CO2 + diphosphate [RHEA:47848]
  2-[(2R,5Z)-2-carboxy-4-methylthiazol-5(2H)-ylidene]ethyl phosphate + 4-amino-2-methyl-5-(diphosphooxymethyl)pyrimidine + 2 H(+) = thiamine phosphate + CO2 + diphosphate [RHEA:47844]

Sub-pathway: thiamine diphosphate from thiamine phosphate
Step 1 of 1: thiamine-phosphate kinase (EC 2.7.4.16). Genes: thiL (LX66_1382, A0A562TEM8)
  thiamine phosphate + ATP = thiamine diphosphate + ADP [RHEA:15913]

Not placed at a step:
Member: phosphomethylpyrimidine synthase (EC 4.1.99.17). Genes: thiC (LX66_0980, A0A562TES8)
  5-amino-1-(5-phospho-beta-D-ribosyl)imidazole + S-adenosyl-L-methionine = 4-amino-2-methyl-5-(phosphooxymethyl)pyrimidine + CO + 5'-deoxyadenosine + formate + L-methionine + 3 H(+) [RHEA:24840]
Member: thiazole synthase (EC 2.8.1.10). Genes: thiG (LX66_0984, A0A562TF54)
  [ThiS sulfur-carrier protein]-C-terminal-Gly-aminoethanethioate + 2-iminoacetate + 1-deoxy-D-xylulose 5-phosphate = [ThiS sulfur-carrier protein]-C-terminal Gly-Gly + 2-[(2R,5Z)-2-carboxy-4-methylthiazol-5(2H)-ylidene]ethyl phosphate + 2 H2O + H(+) [RHEA:26297]
